Organism: Granulosicoccus antarcticus IMCC3135. Proteins placed by automatic annotation (unreviewed entries).

Sub-pathway: N(2)-acetyl-L-ornithine from L-glutamate
Step 1 of 4: amino-acid N-acetyltransferase (EC 2.3.1.1). Genes: argA (IMCC3135_11610, A0A2Z2NLU9)
  L-glutamate + acetyl-CoA = N-acetyl-L-glutamate + CoA + H(+) [RHEA:24292]
Step 1 of 4: amino-acid N-acetyltransferase (EC 2.3.1.1); glutamate N-acetyltransferase (EC 2.3.1.35). Genes: argJ (IMCC3135_29130, A0A2Z2P5B5)
  L-glutamate + acetyl-CoA = N-acetyl-L-glutamate + CoA + H(+) [RHEA:24292]
  N(2)-acetyl-L-ornithine + L-glutamate = N-acetyl-L-glutamate + L-ornithine [RHEA:15349]
Step 2 of 4: acetylglutamate kinase (EC 2.7.2.8). Genes: argB (IMCC3135_32950, A0A2Z2P9R8)
  N-acetyl-L-glutamate + ATP = N-acetyl-L-glutamyl 5-phosphate + ADP [RHEA:14629]
Step 3 of 4: N-acetyl-gamma-glutamyl-phosphate reductase (EC 1.2.1.38). Genes: argC (IMCC3135_06120, A0A2Z2NJ08)
  N-acetyl-L-glutamate 5-semialdehyde + phosphate + NADP(+) = N-acetyl-L-glutamyl 5-phosphate + NADPH + H(+) [RHEA:21588]
Step 4 of 4: acetylornithine transaminase (EC 2.6.1.11). Genes: argD (IMCC3135_31870, A0A2Z2P1K4)
  N(2)-acetyl-L-ornithine + 2-oxoglutarate = N-acetyl-L-glutamate 5-semialdehyde + L-glutamate [RHEA:18049]

Sub-pathway: carbamoyl phosphate from bicarbonate
Step 1 of 1: carbamoyl-phosphate synthase (glutamine-hydrolyzing) (EC 6.3.5.5). Genes: carA_1 (IMCC3135_11475, A0A2Z2NPJ6)
  hydrogencarbonate + L-glutamine + 2 ATP + H2O = carbamoyl phosphate + L-glutamate + 2 ADP + phosphate + 2 H(+) [RHEA:18633]
  L-glutamine + H2O = L-glutamate + NH4(+) [RHEA:15889]
Step 1 of 1: carbamoyl-phosphate synthase (glutamine-hydrolyzing) (EC 6.3.5.5); carbamoyl-phosphate synthase (ammonia) (EC 6.3.4.16). Genes: carB (IMCC3135_11480, A0A2Z2NM24)
  hydrogencarbonate + L-glutamine + 2 ATP + H2O = carbamoyl phosphate + L-glutamate + 2 ADP + phosphate + 2 H(+) [RHEA:18633]
  hydrogencarbonate + NH4(+) + 2 ATP = carbamoyl phosphate + 2 ADP + phosphate + 2 H(+) [RHEA:18029]

Sub-pathway: L-arginine from L-ornithine and carbamoyl phosphate
Step 2 of 3: argininosuccinate synthase (EC 6.3.4.5). Genes: argG (IMCC3135_26930, A0A2Z2NZQ8)
  L-citrulline + L-aspartate + ATP = 2-(N(omega)-L-arginino)succinate + AMP + diphosphate + H(+) [RHEA:10932]
Step 3 of 3: argininosuccinate lyase (EC 4.3.2.1). Genes: argH_1 (IMCC3135_00050, A0A2Z2NJ97), argH_2 (IMCC3135_27165, A0A2Z2P095)
  2-(N(omega)-L-arginino)succinate = fumarate + L-arginine [RHEA:24020]

Pathway: L-arginine biosynthesis (amino-acid biosynthesis) in Granulosicoccus antarcticus IMCC3135.
